Mismatch repair - Streptococcus didelphis
KEGG pathway sdid03430
Organism: Streptococcus didelphis (Prokaryotes > Bacteria > Bacilli > Streptococcus)
Projected from a reference pathway through KEGG orthologs, so not all of it need apply to this organism.
Only part of this genome's gene assignments is listed here.
Class: Genetic Information Processing > Replication and repair

DNA mismatch repair (MMR) is a highly conserved biological pathway that plays a key role in maintaining genomic stability. MMR corrects DNA mismatches generated during DNA replication, thereby preventing mutations from becoming permanent in dividing cells. MMR also suppresses homologous recombination and was recently shown to play a role in DNA damage signaling. Defects in MMR are associated with genome-wide instability, predisposition to certain types of cancer including HNPCC, resistance to certain chemotherapeutic agents, and abnormalities in meiosis and sterility in mammalian systems. The Escherichia coli MMR pathway has been extensively studied and is well characterized. In E. coli, the mismatch-activated MutS-MutL-ATP complex licenses MutH to incise the nearest unmethylated GATC sequence. UvrD and an exonuclease generate a gap. This gap is filled by pol III and DNA ligase. The GATC sites are then methylated by Dam. Several human MMR proteins have been identified based on their homology to E. coli MMR proteins. These include human homologs of MutS and MutL. Although E. coli MutS and MutL proteins are homodimers, human MutS and MutL homologs are heterodimers. The role of hemimethylated dGATC sites as a signal for strand discrimination is not conserved from E. coli to human. Human MMR is presumed to be nick-directed in vivo, and is thought to discriminate daughter and template strands using a strand-specific nick.

Genes:
  dnaN (N1495_02895): DNA polymerase III subunit beta [K02338; EC 2.7.7.7]
  N1495_01720: 3'-5' exonuclease [K02342; EC 2.7.7.7]
  dnaX (N1495_03920): DNA polymerase III subunit gamma/tau [K02343; EC 2.7.7.7]
  recJ (N1495_04325): single-stranded-DNA-specific exonuclease [K07462; EC 3.1.-.-]
